Secondary Metabolites: Histidine Biosynthesis (SMP0454814)

Organism: Porphyromonas uenonis 60-3
Category: Metabolite Pathway / Metabolic
Propagated by homology from SMP0001000

Summary:
Histidine biosynthesis starts with a product of PRPP biosynthesis pathway, phosphoribosyl pyrophosphate which interacts with a hydrogen ion through an ATP phosphoribosyltransferase resulting in an pyrophosphate and a phosphoribosyl-ATP. The phosphoribosyl-ATP interacts with water through a phosphoribosyl-AMP cyclohydrolase / phosphoribosyl-ATP pyrophosphatase resulting in the release of pyrophosphate, hydrogen ion and a phosphoribosyl-AMP. The same enzyme proceeds to interact with phosphoribosyl-AMP and water resulting in a 1-(5'-Phosphoribosyl)-5-amino-4-imidazolecarboxamide. The product is then isomerized by a N-(5'-phospho-L-ribosyl-formimino)-5-amino-1-(5'-phosphoribosyl)-4-imidazolecarboxamide isomerase resulting in a PhosphoribosylformiminoAICAR-phosphate, which reacts with L-glutamine through an imidazole glycerol phosphate synthase resulting in a L-glutamic acid, hydrogen ion, 5-aminoimidazole-4-carboxamide and a D-erythro-imidazole-glycerol-phosphate. D-erythro-imidazole-glycerol-phosphate reacts with a imidazoleglycerol-phosphate dehydratase / histidinol-phosphatase, dehydrating the compound and resulting in a imidazole acetol-phosphate. Next, imidazole acetol-phosphate reacts with L-glutamic acid through a histidinol-phosphate aminotransferase, releasing oxoglutaric acid and L-histidinol-phosphate. The latter compound interacts with water and a imidazoleglycerol-phosphate dehydratase / histidinol-phosphatase resulting in L-histidinol and phosphate. L-histidinol interacts with a NAD-driven histidinol dehydrogenase resulting in a Histidinal. Histidinal in turn reacts with water in a NAD driven histidinal dehydrogenase resulting in L-Histidine. L-Histidine then represses ATP phosphoribosyltransferase, regulation its own biosynthesis.

Proteins:
Bifunctional purine biosynthesis protein PURH; GMP synthase [glutamine-hydrolyzing]; Dihydroorotate dehydrogenase

Genes in the diagram:
PORUE0001_1745, PORUE0001_1727, PORUE0001_0194

Compounds and other labels in the diagram:
1-(5'-Phosphoribosyl)-5-amino-4-imidazolecarboxamide; 5-Aminoimidazole-4-carboxamide; D-Erythro-imidazole-glycerol-phosphate; Histidinal; Imidazole acetol-phosphate; L-Glutamic acid; L-Glutamine; L-Histidine; L-Histidinol; L-histidinol-phosphate; NAD; NADH; NAD  H+; Oxoglutaric acid; Phosphoribosyl-AMP; Phosphoribosyl-ATP; PhosphoribosylformiminoAICAR-phosphate; Phosphoribosyl pyrophosphate; Protein